Organism: Eragrostis curvula
Source: MapMan bin assignment (PLAZA 5.0)

Subgroup 1 (14):
EJB05_12615, EJB05_12616, EJB05_16907, EJB05_17458, EJB05_18440, EJB05_19657, EJB05_23473, EJB05_24351, EJB05_35800, EJB05_36530, EJB05_36531, EJB05_38416, EJB05_52915, EJB05_58110

Subgroup 2 (2):
EJB05_06803, EJB05_52737

Subgroup 3 (3):
EJB05_05272, EJB05_14550, EJB05_14577

MapMan bin: Multi-process regulation > Rop-GTPase regulatory system > RopGEF guanine nucleotide exchange factor activities
Identifier: 27.4.3
Parent bin: Multi-process regulation > Rop-GTPase regulatory system
Child terms with annotated genes: Multi-process regulation > Rop-GTPase regulatory system > RopGEF guanine nucleotide exchange factor activities > exchange factor (PRONE) (14); Multi-process regulation > Rop-GTPase regulatory system > RopGEF guanine nucleotide exchange factor activities > exchange factor (DHR2) (2); Multi-process regulation > Rop-GTPase regulatory system > RopGEF guanine nucleotide exchange factor activities > exchange factor (SWAP70) (3)
